# Lipid metabolism > glycerolipid biosynthesis > phosphatidate > plastidial phosphatidate biosynthesis > dihydroxyacetone phosphate reductase (SFD1)

Organism: Anthoceros agrestis
Source: MapMan bin assignment (PLAZA 5.0)

Genes assigned to this bin (1):
- AagrBONN_evm.TU.Sc2ySwM_117.1137

Identifier: 5.2.1.1.1
Parent bin: Lipid metabolism > glycerolipid biosynthesis > phosphatidate > plastidial phosphatidate biosynthesis
